AGORA2 Campylobacter curvus DSM 6644, a genome-scale metabolic model of Campylobacter curvus DSM 6644: subsystems with one or two reactions

Benzoate degradation
1. 4-oxalocrotonate tautomerase (2HMCOXT), EC 5.3.2.6
   2-Hydroxymuconate <=> 4-Oxalocrotonate  (cytosol)
   Genes: C514_RS0101750 or CCVT_RS01185 [WP_018137452.1] or C514_RS0109515
2. 4-carboxymuconolactone decarboxylase (CMLDC), EC 4.1.1.44
   2-Carboxy-2,5-dihydro-5-oxofuran-2-acetate + H+ => 5-Oxo-4,5-dihydrofuran-2-acetate + CO2  (cytosol)
   Genes: trpC [WP_018136379.1]

Butanoate metabolism
1. 2-hydroxyglutarate dehydrogenase (2HYDOGDH), EC 1.1.99.2
   2-Oxoglutarate + H+ + NADH <=> 2-hydroxyglutarate + NAD+  (cytosol)
   Genes: serA [WP_018136825.1]

Plant polysaccharide degradation
1. UDP-apiose:apigenin 7-O-beta-D-glucoside 2-O-beta-D-apiofuranosyltransferase (ABGAFT)
   Apigenin 7-O-beta-D-glucoside + UDP-apiose <=> Apigenin 7-O-[beta-D-apiosyl-(1->2)-beta-D-glucoside] + H+ + UDP  (cytosol)
   Genes: C514_RS0102565

Steroid metabolism
1. Acetyl-CoA:cortisol O-acetyltransferase (ACCOACORAT)
   Acetyl-CoA + cortisol <=> CoA + Hydrocortisone acetate  (cytosol)
   Genes: epsC [WP_018136523.1]

Transport, extracellular
1. Benzamide diffusion extracellular to periplasm (BZAMtex)
   Benzamide [extracellular space] <=> Benzamide [periplasm]

C5-branched dibasic acid metabolism
1. (3S)-citryl-CoA oxaloacetate-lyase (acetyl-CoA-forming) (CCOAOAAL)
   (3S)-Citryl-CoA <=> Acetyl-CoA + H+ + Oxaloacetate  (cytosol)
   Genes: C514_RS0107630 or mltG [WP_018136315.1]

Oxidative phosphorylation
1. Cytochrome c peroxidase (CCP), EC 1.11.1.5
   2 Ferrocytochrome C + Hydrogen peroxide + 2 H+ => 2 Ferricytochrome c + 2 H2O  (cytosol)
   Genes: CCVT_RS00600 [WP_018137354.1]
2. Inorganic Diphosphatase (PPA), EC 3.6.1.1
   H2O + Diphosphate => H+ + 2 phosphate  (cytosol)
   Genes: ppa [WP_026175500.1] or C514_RS0105650

Toluene degradation
1. 4-Carboxymethyl-4-methylbut-2-en-1,4-olide methylmutase (CMMBMM)
   4-Methylmuconolactone <=> 3-Methylmuconolactone  (cytosol)
   Genes: purE [WP_018136564.1]

Squalene and cholesterol synthesis
1. Diphosphomevalonate Decarboxylase, Cytosol (DPMVDc)
   (R)-5-Diphosphomevalonate + ATP => ADP + CO2 + Isopentenyl diphosphate + phosphate  (cytosol)
   Genes: hemE [WP_018136147.1]
2. (2E,6E)-farnesyl-diphosphate diphosphate-lyase(alpha-farnesene-forming) (FDPDPL)
   Farnesyl diphosphate <=> alpha-Farnesene + Diphosphate  (cytosol)
   Genes: C514_RS0108255 or aroC [WP_018137231.1]

Methane metabolism
1. alpha,beta-Dihydroxyethyl-TPP:formaldehyde glycolaldehydetransferase (FALDGAT)
   alpha,beta-Dihydroxyethyl-ThDP + formaldehyde <=> glycerone + H+ + Thiamine diphosphate  (cytosol)
   Genes: dxs [WP_018136051.1]
2. D-Xylulose-5-phosphate:formaldehyde glycolaldehydetransferase (X5PGAT)
   formaldehyde + D-xylulose 5-phosphate(2-) <=> glycerone + Glyceraldehyde 3-phosphate  (cytosol)
   Genes: dxs [WP_018136051.1]

Primary amine metabolism
1. NADH:trimethylamine-N-oxide oxidoreductase, irreversible (FTMAORi)
   FAD + H2O + trimethylamine => FADH2 + H+ + Trimethylamine N-oxide  (cytosol)
   Genes: C514_RS0109530 or C514_RS0109465 or C514_RS0100410 or C514_RS0100400
2. NADH:trimethylamine-N-oxide oxidorductase, irreversible (NTMAORi)
   2 H+ + NADH + Trimethylamine N-oxide => H2O + NAD+ + trimethylamine  (cytosol)
   Genes: C514_RS0109530 or C514_RS0109465 or C514_RS0100410 or C514_RS0100400

Ascorbate and aldarate metabolism
1. galactarate dehydratase (GALCTD), EC 4.2.1.42
   D-Galactarate => 5-Dehydro-4-deoxy-D-glucarate + H2O  (cytosol)
   Genes: C514_RS0106735
2. L-Gulono-1,4-lactone lactonohydrolase (LGCN14LACH)
   L-gulono-1,4-lactone + H2O <=> L-gulonate + H+  (cytosol)
   Genes: pth [WP_018136044.1]

tRNA Charging
1. glutamyl-tRNA reductase (GLUTRR), EC 1.2.1.70
   L-Glutamyl-tRNA(Glu) + H+ + NADPH => L-Glutamate 1-semialdehyde + NADP+ + tRNA (Glu)  (cytosol)
   Genes: hemA [WP_018136418.1] or C514_RS0103445
2. Glutamyl-tRNA synthetase (GLUTRS), EC 6.1.1.17
   ATP + L-glutamate + tRNA (Glu) => AMP + L-Glutamyl-tRNA(Glu) + Diphosphate  (cytosol)
   Genes: C514_RS0100790

Geraniol degradation
1. geranoyl-CoA:carbon-dioxide ligase (ADP-forming) (GNLCOSL)
   ATP + cis-Geranyl-CoA + Bicarbonate <=> ADP + H+ + Isohexenyl-glutaconyl-CoA + phosphate  (cytosol)
   Genes: C514_RS0106730
2. geranial:NAD+ oxidoreductase (GRNLOR)
   H2O + NAD+ + trans-Citral <=> Geranic acid + 2 H+ + NADH  (cytosol)
   Genes: C514_RS0101790 or CCVT_RS07255 [WP_018136143.1]

Selenoamino acid metabolism
1. Cystathionine Gamma-Lyase (HMR_7137), EC 4.4.1.1
   H2O + selenomethionine <=> 2-Oxobutanoate + Methaneselenol + Ammonium  (cytosol)
   Genes: 1121268.3.1533.peg
2. Selenophosphate Synthase (SELNPS), EC 2.7.9.3
   ATP + H2O + Selenide => AMP + phosphate + Selenophosphate  (cytosol)
   Genes: C514_RS0101060 or CCVT_RS07025 [WP_018136185.1]

Taurine and hypotaurine metabolism
1. 3-Sulfoalanine Carboxy-Lyase (LCYSTCBOXL), EC 4.1.1.15, 4.1.1.29
   L-cysteate(1-) + H+ => CO2 + Taurine  (cytosol)
   Genes: C514_RS0102765 or speA [WP_009650414.1]
2. L-arginine:taurine amidinotransferase (TAUAT)
   L-arginine + Taurine <=> Ornithine + Taurocyamine  (cytosol)
   Genes: C514_RS0101160 or CCVT_RS07875 [WP_018136042.1]

Histone phosphorylation
1. [Protein]-L-serine epimerase (LSERE)
   Protein serine <=> [Protein]-D-serine  (cytosol)
   Genes: murI [WP_018136345.1] or C514_RS0103030
2. ATP:protein-L-histidine N(pi)-phosphotransferase (PHPT)
   ATP + Protein histidine => ADP + H+ + Protein N-pros-phosphohistidine  (cytosol)
   Genes: C514_RS0102530 or CCVT_RS04635 [WP_018136256.1]

Limonene and pinene degradation
1. cis-2-Methyl-5-isopropylhexa-2,5-dienal dehydrogenase (MIPHDDH)
   cis-2-Methyl-5-isopropylhexa-2,5-dienal + H2O + NAD+ <=> cis-2-Methyl-5-isopropylhexa-2,5-dienoic acid + 2 H+ + NADH  (cytosol)
   Genes: CCVT_RS07255 [WP_018136143.1] or C514_RS0101790
2. trans-2-Methyl-5-isopropylhexa-2,5-dienal dehydrogenase (TMIPHDH)
   H2O + NAD+ + trans-2-Methyl-5-isopropylhexa-2,5-dienal <=> 2 H+ + NADH + trans-2-Methyl-5-isopropylhexa-2,5-dienoic acid  (cytosol)
   Genes: CCVT_RS07255 [WP_018136143.1] or C514_RS0101790

Naphthalene degradation
1. Spore photoproduct lyase (EC 4.1.99.-) (NP2MSUCCS)
   2-Methylnaphthalene + Fumarate => Naphthyl-2-methyl-succinic acid  (cytosol)
   Genes: CCVT_RS04155 [WP_018135843.1]

Cyanoamino acid metabolism
1. (Z)-phenylacetaldehyde-oxime hydro-lyase (PACALDOHL)
   (Z)-Phenylacetaldehyde oxime <=> Benzyl cyanide + H2O  (cytosol)
   Genes: C514_RS0102060 or CCVT_RS06995 [WP_018136191.1]

Carbon fixation in photosynthetic organisms
1. Sedoheptulose 1,7-bisphosphate 1-phosphohydrolase (S17BPH)
   H2O + Sedoheptulose 1,7-bisphosphate => phosphate + Sedoheptulose 7-phosphate  (cytosol)
   Genes: C514_RS0104360

Starch and sucrose metabolism
1. Sucrose:sucrose 1F-beta-D-fructosyltransferase (S1FBFRCTSLT)
   2 Sucrose <=> 1F-beta-D-Fructosylsucrose + D-glucose  (cytosol)
   Genes: C514_RS0100430 or CCVT_RS07210 [WP_018136152.1] or CCVT_RS06675 [WP_018136237.1] or CCVT_RS08580 [WP_018135911.1]

Isoquinoline alkaloid biosynthesis
1. S-Adenosyl-L-methionine:unsaturated-phospholipid methyltransferase (SALMMT)
   S-Adenosyl-L-methionine + Phospholipid olefinic fatty acid <=> S-Adenosyl-L-homocysteine + H+ + Phospholipid methylene fatty acid  (cytosol)
   Genes: C514_RS0101230

ROS detoxification
1. Superoxide Dismutase (SPODM), EC 1.15.1.1
   2 H+ + 2 superoxide => Hydrogen peroxide + O2  (cytosol)
   Genes: C514_RS0107640 or C514_RS0103330
2. hydrogen peroxide reductase (thioredoxin) (THIORDXi), EC 1.11.1.7
   Hydrogen peroxide + Reduced thioredoxin => 2 H2O + Oxidized thioredoxin  (cytosol)
   Genes: CCVT_RS01545 [WP_009650670.1] or CCVT_RS08125 [WP_018135993.1] or CCVT_RS07920 [WP_018136034.1] or C514_RS0109370 or CCVT_RS04095 [WP_018136603.1] or CCVT_RS06255 [WP_018136544.1]

Bile acid synthesis
1. Alcohol Dehydrogenase Bile Acid Biosynthesis (r0739)
   NAD+ + 5beta-cholestane-3alpha,7alpha,26-triol <=> H+ + NADH + 3alpha,7alpha-dihydroxy-5beta-cholestan-26-al  (cytosol)
   Genes: CCVT_RS05940 [WP_009651426.1] or CCVT_RS08300 [WP_018135962.1] or C514_RS0103895